# Fam174a
Organism: Rattus norvegicus (translated from human by orthology)
Evidence: text mining, prediction, high-throughput screens or automatic expansion of pathway diagrams; not curated as such by hand
Identifier: Q5FVQ7
Protein name: Membrane protein FAM174A

Text-mined or predicted regulation:
1. A6HC66 regulates transcription of Fam174a [HTRIdb, PAZAR, DoRothEA confidence D; PMID 19828020]
2. Transcription factors without a cited paper, each regulates transcription of Fam174a: A0A8I5ZMQ8, A6IHU9, Egr1, Esr1, Ets1, Foxa1, Gata2, Gata3, Tfap2c [PAZAR, DoRothEA confidence D]